DUMP biosynthesis in Martinezella multihospitum

Class: Pyrimidine metabolism. Proteins placed by automatic annotation (unreviewed entries).

Sub-pathway: dUMP from dCTP (dUTP route)
Step 2 of 2: dUTP diphosphatase (EC 3.6.1.23). Genes: dut (GA0061103_5431, A0A1C3WGE5)
  dUTP + H2O = dUMP + diphosphate + H(+) [RHEA:10248]
